Pathway: RNA polymerase - Pimelobacter simplex
KEGG pathway psim03020
Organism: Pimelobacter simplex (Prokaryotes > Bacteria > Actinomycetota > Pimelobacter)
Derived from the reference map by orthology, which does not show that the pathway is active here.
Class: Genetic Information Processing > Transcription

Genes
* KR76_21110: DNA-directed RNA polymerase subunit alpha [K03040; EC 2.7.7.6]
* KR76_04590: DNA-directed RNA polymerase subunit beta [K03043; EC 2.7.7.6]
* KR76_04595: DNA-directed RNA polymerase subunit beta' [K03046; EC 2.7.7.6]
* KR76_14625: DNA-directed RNA polymerase subunit omega [K03060; EC 2.7.7.6]
